Organism: Marivita geojedonensis. Proteins placed by automatic annotation (unreviewed entries).

Sub-pathway: isocitrate from oxaloacetate
Step 1 of 2: citrate synthase (unknown stereospecificity) (EC 2.3.3.16); citrate (Si)-synthase (EC 2.3.3.1). Genes: gltA (MGEO_11245, A0A1X4NKP6), MGEO_02470 (A0A1X4NR07)
  oxaloacetate + acetyl-CoA + H2O = citrate + CoA + H(+) [RHEA:16845]
Step 2 of 2: aconitate hydratase (EC 4.2.1.3); 2-methylisocitrate dehydratase (EC 4.2.1.99). Genes: MGEO_14615 (A0A1X4NIQ5)
  citrate = D-threo-isocitrate [RHEA:10336]
  (2S,3R)-3-hydroxybutane-1,2,3-tricarboxylate = 2-methyl-cis-aconitate + H2O [RHEA:17941]

Sub-pathway: succinate from succinyl-CoA (ligase route)
Step 1 of 1: succinate--CoA ligase (ADP-forming) (EC 6.2.1.5); succinate--CoA ligase (GDP-forming) (EC 6.2.1.4). Genes: sucD (MGEO_00280, A0A1X4NPZ6)
  succinate + ATP + CoA = succinyl-CoA + ADP + phosphate [RHEA:17661]
  GTP + succinate + CoA = succinyl-CoA + GDP + phosphate [RHEA:22120]
Step 1 of 1: succinate--CoA ligase (ADP-forming) (EC 6.2.1.5); succinate--CoA ligase (GDP-forming) (EC 6.2.1.4); malate--CoA ligase (EC 6.2.1.9). Genes: sucC (MGEO_00270, A0A1X4NQ49)
  succinate + ATP + CoA = succinyl-CoA + ADP + phosphate [RHEA:17661]
  GTP + succinate + CoA = succinyl-CoA + GDP + phosphate [RHEA:22120]
  (S)-malate + ATP + CoA = (S)-malyl-CoA + ADP + phosphate [RHEA:26193]

Sub-pathway: fumarate from succinate (eukaryal route)
Step 1 of 1: succinate dehydrogenase (EC 1.3.5.1). Genes: MGEO_00210 (A0A1X4NQ10), MGEO_00195 (A0A1X4NQ65)
  a quinone + succinate = fumarate + a quinol [RHEA:40523]

Sub-pathway: (S)-malate from fumarate
Step 1 of 1: fumarate hydratase (EC 4.2.1.2). Genes: fumC (MGEO_09250, A0A1X4NLY1)
  (S)-malate = fumarate + H2O [RHEA:12460]

Not placed at a step:
Other members. Genes: MGEO_15790 (A0A1X4NI08), MGEO_07520 (A0A1X4NN88), MGEO_00215 (A0A1X4NQ39), MGEO_02670 (A0A1X4NRL6)

Pathway: tricarboxylic acid cycle (carbohydrate metabolism) in Marivita geojedonensis.
